Pyridoxine 5'-phosphate biosynthesis in Psychrobacter cryohalolentis K5

Class: Cofactor biosynthesis. Proteins placed by automatic annotation (unreviewed entries).

Sub-pathway: pyridoxine 5'-phosphate from D-erythrose 4-phosphate
Step 3 of 5: phosphoserine transaminase (EC 2.6.1.52). Genes: serC (Pcryo_1434, Q1QAU0)
  4-(phosphooxy)-L-threonine + 2-oxoglutarate = (R)-3-hydroxy-2-oxo-4-phosphooxybutanoate + L-glutamate [RHEA:16573]
  O-phospho-L-serine + 2-oxoglutarate = 3-phosphooxypyruvate + L-glutamate [RHEA:14329]
